L-histidine biosynthesis in Winogradskyella eximia

Class: Amino-acid biosynthesis. Proteins placed by automatic annotation (unreviewed entries).

Sub-pathway: L-histidine from 5-phospho-alpha-D-ribose 1-diphosphate
Step 1 of 9: ATP phosphoribosyltransferase (EC 2.4.2.17). Genes: hisG (DFQ10_101663, A0A3D9HD22)
  1-(5-phospho-beta-D-ribosyl)-ATP + diphosphate = 5-phospho-alpha-D-ribose 1-diphosphate + ATP [RHEA:18473]
Step 3 of 9: phosphoribosyl-AMP cyclohydrolase (EC 3.5.4.19); phosphoribosyl-ATP diphosphatase (EC 3.6.1.31). Genes: hisI (DFQ10_101656, A0A3D9HBM7)
  1-(5-phospho-beta-D-ribosyl)-5'-AMP + H2O = 1-(5-phospho-beta-D-ribosyl)-5-[(5-phospho-beta-D-ribosylamino)methylideneamino]imidazole-4-carboxamide [RHEA:20049]
  1-(5-phospho-beta-D-ribosyl)-ATP + H2O = 1-(5-phospho-beta-D-ribosyl)-5'-AMP + diphosphate + H(+) [RHEA:22828]
Step 4 of 9: 1-(5-phosphoribosyl)-5-[(5-phosphoribosylamino)methylideneamino]imidazole-4-carboxamide isomerase (EC 5.3.1.16). Genes: hisA (DFQ10_101658, A0A3D9HCC4)
  1-(5-phospho-beta-D-ribosyl)-5-[(5-phospho-beta-D-ribosylamino)methylideneamino]imidazole-4-carboxamide = 5-[(5-phospho-1-deoxy-D-ribulos-1-ylimino)methylamino]-1-(5-phospho-beta-D-ribosyl)imidazole-4-carboxamide [RHEA:15469]
Step 5 of 9: imidazole glycerol-phosphate synthase (EC 4.3.2.10). Genes: hisF (DFQ10_101657, A0A3D9HBM4)
  5-[(5-phospho-1-deoxy-D-ribulos-1-ylimino)methylamino]-1-(5-phospho-beta-D-ribosyl)imidazole-4-carboxamide + L-glutamine = D-erythro-1-(imidazol-4-yl)glycerol 3-phosphate + 5-amino-1-(5-phospho-beta-D-ribosyl)imidazole-4-carboxamide + L-glutamate + H(+) [RHEA:24793]
Step 5 of 9: imidazole glycerol-phosphate synthase (EC 4.3.2.10); glutaminase (EC 3.5.1.2). Genes: hisH (DFQ10_101659, A0A3D9HBM2)
  5-[(5-phospho-1-deoxy-D-ribulos-1-ylimino)methylamino]-1-(5-phospho-beta-D-ribosyl)imidazole-4-carboxamide + L-glutamine = D-erythro-1-(imidazol-4-yl)glycerol 3-phosphate + 5-amino-1-(5-phospho-beta-D-ribosyl)imidazole-4-carboxamide + L-glutamate + H(+) [RHEA:24793]
  L-glutamine + H2O = L-glutamate + NH4(+) [RHEA:15889]
Step 6 of 9: imidazoleglycerol-phosphate dehydratase (EC 4.2.1.19); histidinol-phosphatase (EC 3.1.3.15). Genes: hisB (DFQ10_101660, A0A3D9HBM8)
  D-erythro-1-(imidazol-4-yl)glycerol 3-phosphate = 3-(imidazol-4-yl)-2-oxopropyl phosphate + H2O [RHEA:11040]
  L-histidinol phosphate + H2O = L-histidinol + phosphate [RHEA:14465]
Step 7 of 9: histidinol-phosphate transaminase (EC 2.6.1.9). Genes: hisC (DFQ10_101661, A0A3D9HBN7)
  L-histidinol phosphate + 2-oxoglutarate = 3-(imidazol-4-yl)-2-oxopropyl phosphate + L-glutamate [RHEA:23744]
Step 9 of 9: histidinol dehydrogenase (EC 1.1.1.23). Genes: hisD (DFQ10_101662, A0A3D9HBM1)
  L-histidinol + 2 NAD(+) + H2O = L-histidine + 2 NADH + 3 H(+) [RHEA:20641]
